Organism: Cardamine hirsuta
Source: MapMan bin assignment (PLAZA 5.0)

Genes assigned to this bin (2):
- CARHR104990
- CARHR202510

MapMan bin: Protein homeostasis > ubiquitin-proteasome system > ubiquitin-fold protein deconjugation > ubiquitin deconjugation > UBP deubiquitinase activities > deubiquitinase (UBP22)
Identifier: 19.2.3.1.1.7
Parent bin: Protein homeostasis > ubiquitin-proteasome system > ubiquitin-fold protein deconjugation > ubiquitin deconjugation > UBP deubiquitinase activities
